EMBL GEMs Vibrio sonorensis CAIM 1076: Transport, Outer Membrane
Organism: Vibrio sonorensis CAIM 1076
34 reactions and 15 genes.
The model file names no subsystems; reactions are grouped by the subsystem or pathway that their identifiers have in BiGG, VMH, KEGG or MetaCyc, so a group may be only a fragment of its pathway.

1. 3,4DHBZt2
   3,4-Dihydroxybenzoate [extracellular space] ⇌ 3,4-Dihydroxybenzoate [periplasm]
   Genes: WP_070971855.1

2. 3OXOADPt LPAREN ex RPAREN
   3-Oxoadipate [extracellular space] ⇌ 3-Oxoadipate [periplasm]

3. Arsenate transporter (extracellular to periplasm)
   Arsenate [extracellular space] ⇌ Arsenate [periplasm]
   Genes: WP_070962772.1 or WP_070966733.1

4. Butanol transport via diffusion (extracellular to periplasm)
   Butanol [extracellular space] ⇌ Butanol [periplasm]
   Genes: WP_070962772.1 or WP_070966733.1

5. Chloramphenicol transport via TolC system
   Chloramphenicol [periplasm] + H+ [periplasm] → H+ [cytosol] + Chloramphenicol [extracellular space]
   Genes: WP_070962383.1 and WP_070966546.1 and WP_070966550.1

6. Deoxyadenosine transport via diffusion (extracellular to periplasm)
   Deoxyadenosine [extracellular space] ⇌ Deoxyadenosine [periplasm]

7. Fatty acid (dodecanoate) transport via facilitated irreversible diffusion (extracellular to periplasm)
   Dodecanoate (n-C12:0) [extracellular space] → Dodecanoate (n-C12:0) [periplasm]
   Genes: WP_070963584.1 or WP_070963763.1

8. Doxorubicin transport via TolC system
   Doxorubicin [periplasm] + H+ [periplasm] → H+ [cytosol] + Doxorubicin [extracellular space]
   Genes: WP_070962383.1 and WP_070966546.1 and WP_070966550.1

9. Fe-enterobactin transport via ton system (extracellular)
   Fe-enterobactin [extracellular space] + H+ [periplasm] → H+ [cytosol] + Fe-enterobactin [periplasm]
   Genes: (WP_070963127.1 and WP_070971371.1 and WP_070971381.1) or (WP_070963127.1 and WP_070966931.1 and WP_070971371.1 and WP_070971381.1) or (WP_070963127.1 and WP_070971371.1 and WP_070971381.1 and WP_070971615.1)

10. Fusidic acid transport via TolC system
   Fusidic acid [periplasm] + H+ [periplasm] → H+ [cytosol] + Fusidic acid [extracellular space]
   Genes: WP_070962383.1 and WP_070966546.1 and WP_070966550.1

11. Guanine transport via diffusion (extracellular to periplasm)
   Guanine [extracellular space] ⇌ Guanine [periplasm]
   Genes: WP_070962772.1 or WP_070966733.1

12. Bicarbonate transport via diffusion (extracellular to periplasm)
   Bicarbonate [extracellular space] ⇌ Bicarbonate [periplasm]

13. Hexadecanoate transport via facilitated irreversible diffusion (extracellular to periplasm)
   Hexadecanoate (n-C16:0) [extracellular space] → Hexadecanoate (n-C16:0) [periplasm]
   Genes: WP_070963584.1 or WP_070963763.1

14. Hexadecenoate transport via facilitated irreversible diffusion (extracellular to periplasm)
   Hexadecenoate (n-C16:1) [extracellular space] → Hexadecenoate (n-C16:1) [periplasm]
   Genes: WP_070963584.1 or WP_070963763.1

15. 4-hydroxyphenylacetate transport via diffusion (extracellular to periplasm)
   4-Hydroxyphenylacetate [extracellular space] ⇌ 4-Hydroxyphenylacetate [periplasm]
   Genes: WP_070962340.1

16. Isobutyrate transport via diffusion (extracellular to periplasm)
   Isobutyrate [extracellular space] ⇌ Isobutyrate [periplasm]
   Genes: WP_070962772.1 or WP_070966733.1

17. Inosine transport via diffusion (extracellular to periplasm)
   Inosine [extracellular space] ⇌ Inosine [periplasm]

18. KDO(2)-lipid IV A transport via vector (periplasm to extracellular)
   KDO(2)-lipid IV(A) [periplasm] → KDO(2)-lipid IV(A) [extracellular space]

19. Minocycline transport via TolC system
   H+ [periplasm] + Minocycline [periplasm] → H+ [cytosol] + Minocycline [extracellular space]
   Genes: WP_070962383.1 and WP_070966546.1 and WP_070966550.1

20. Nitrogen exchange, diffusion (extra-organism to periplasm)
   Nitrogen [extracellular space] ⇌ Nitrogen [periplasm]
   Genes: WP_070962772.1 or WP_070966733.1

21. Octadecanoate transport via facilitated irreversible diffusion (extracellular to periplasm)
   Octadecanoate (n-C18:0) [extracellular space] → Octadecanoate (n-C18:0) [periplasm]
   Genes: WP_070963584.1 or WP_070963763.1

22. Octadecenoate (n-C18:1) transport via facilitated irreversible diffusion (extracellular to periplasm)
   Octadecenoate (n-C18:1) [extracellular space] → Octadecenoate (n-C18:1) [periplasm]
   Genes: WP_070963584.1 or WP_070963763.1

23. Oxalate:Formate antiporter (extracellular to periplasm)
   Oxalate [extracellular space] ⇌ Oxalate [periplasm]
   Genes: WP_070962772.1 or WP_070966733.1

24. Protoheme transport irreversible out via diffusion (periplasm to extracellular)
   Protoheme [periplasm] → Protoheme [extracellular space]

25. Propanol transport via diffusion (extracellular to periplasm)
   1-Propanol [extracellular space] ⇌ 1-Propanol [periplasm]
   Genes: WP_070962772.1 or WP_070966733.1

26. Salmochelin S4 Fe III transport via ton system extracellular
   H+ [periplasm] + Salmochelin-S4-Fe-III [extracellular space] → H+ [cytosol] + Salmochelin-S4-Fe-III [periplasm]
   Genes: (WP_070963127.1 and WP_070963616.1 and WP_070971371.1 and WP_070971381.1) or (WP_070963127.1 and WP_070966931.1 and WP_070971371.1 and WP_070971381.1) or (WP_070963127.1 and WP_070971371.1 and WP_070971381.1 and WP_070971615.1)

27. Toluene  outer membrane porin transport
   Toluene [extracellular space] ⇌ Toluene [periplasm]
   Genes: WP_070962772.1 or WP_070966733.1

28. Tetradecanoate transport via facilitated irreversible diffusion (extracellular to periplasm)
   Tetradecanoate (n-C14:0) [extracellular space] → Tetradecanoate (n-C14:0) [periplasm]
   Genes: WP_070963584.1 or WP_070963763.1

29. Tetradecenoate transport via facilitated irreversible diffusion (extracellular to periplasm)
   Tetradecenoate (n-C14:1) [extracellular space] → Tetradecenoate (n-C14:1) [periplasm]
   Genes: WP_070963584.1 or WP_070963763.1

30. Tetracycline transport via TolC system
   H+ [periplasm] + Tetracycline [periplasm] → H+ [cytosol] + Tetracycline [extracellular space]
   Genes: WP_070962383.1 and WP_070966546.1 and WP_070966550.1

31. Novobiocin transport via diffusion (extracellular to periplasm)
   Novobiocin [extracellular space] ⇌ Novobiocin [periplasm]
   Genes: none (spontaneous)

32. Novobiocin transport via TolC system
   H+ [periplasm] + Novobiocin [periplasm] → H+ [cytosol] + Novobiocin [extracellular space]
   Genes: WP_070962383.1 and WP_070966546.1 and WP_070966550.1

33. Rifampin transport via diffusion (extracellular to periplasm)
   Rifampin [extracellular space] ⇌ Rifampin [periplasm]
   Genes: none (spontaneous)

34. Rifampin transport via TolC system
   H+ [periplasm] + Rifampin [periplasm] → H+ [cytosol] + Rifampin [extracellular space]
   Genes: WP_070962383.1 and WP_070966546.1 and WP_070966550.1